A KEGG organism pathway
Organism: Gordonia polyisoprenivorans (Prokaryotes > Bacteria > Actinomycetota > Gordonia)
Projected from a reference pathway through KEGG orthologs, so not all of it need apply to this organism.

Reaction sequence 1 (genes listed for only part of it):
1) GTP => Formamidopyrimidine nucleoside triphosphate. GTP + H2O <=> Formamidopyrimidine nucleoside triphosphate (R00428, EC 3.5.4.16). Catalysed by GTP cyclohydrolase IA: folE (GPOL_c43340).
2) Formamidopyrimidine nucleoside triphosphate => 2,5-Diaminopyrimidine nucleoside triphosphate. Formamidopyrimidine nucleoside triphosphate + H2O <=> 2,5-Diaminopyrimidine nucleoside triphosphate + Formate (R05046, EC 3.5.4.16). Catalysed by GTP cyclohydrolase IA: folE.
3) 2,5-Diaminopyrimidine nucleoside triphosphate <=> 2,5-Diamino-6-(5'-triphosphoryl-3',4'-trihydroxy-2'-oxopentyl)-amino-4-oxopyrimidine (R05048, EC 3.5.4.16). Catalysed by GTP cyclohydrolase IA: folE.
4) 2,5-Diamino-6-(5'-triphosphoryl-3',4'-trihydroxy-2'-oxopentyl)-amino-4-oxopyrimidine => 7,8-Dihydroneopterin 3'-triphosphate. 7,8-Dihydroneopterin 3'-triphosphate + H2O <=> 2,5-Diamino-6-(5'-triphosphoryl-3',4'-trihydroxy-2'-oxopentyl)-amino-4-oxopyrimidine (R04639, EC 3.5.4.16). Catalysed by GTP cyclohydrolase IA: folE.
5) 7,8-Dihydroneopterin 3'-triphosphate => Dihydroneopterin phosphate. Reaction R04638. No gene is listed for this step.
6) Dihydroneopterin phosphate => 7,8-Dihydroneopterin. Reaction R04621. No gene is listed for this step.
- Alternative to steps 5-6: 7,8-Dihydroneopterin 3'-triphosphate => 7,8-Dihydroneopterin. 7,8-Dihydroneopterin 3'-triphosphate + 3 H2O <=> 7,8-Dihydroneopterin + 3 Orthophosphate (R04620, EC 3.1.3.1). Catalysed by alkaline phosphatase D: GPOL_c15320, GPOL_c20820, GPOL_c42270.
7) 7,8-Dihydroneopterin => 6-(Hydroxymethyl)-7,8-dihydropterin. 7,8-Dihydroneopterin <=> Glycolaldehyde + 6-(Hydroxymethyl)-7,8-dihydropterin (R03504, EC 4.1.2.25). Catalysed by 7,8-dihydroneopterin aldolase/epimerase/oxygenase: folB (GPOL_c43320).
8) 6-(Hydroxymethyl)-7,8-dihydropterin => 6-Hydroxymethyl-7,8-dihydropterin diphosphate. ATP + 6-(Hydroxymethyl)-7,8-dihydropterin <=> AMP + 6-Hydroxymethyl-7,8-dihydropterin diphosphate (R03503, EC 2.7.6.3). Catalysed by 2-amino-4-hydroxy-6-hydroxymethyldihydropteridine diphosphokinase: folK (GPOL_c43310).
9) From the product of step 7: 6-(Hydroxymethyl)-7,8-dihydropterin => Dihydropteroate. 6-(Hydroxymethyl)-7,8-dihydropterin + 4-Aminobenzoate <=> Dihydropteroate + H2O (R03066, EC 2.5.1.15). Catalysed by dihydropteroate synthase: folP2 (GPOL_c43330).
10) From the product of step 8: 6-Hydroxymethyl-7,8-dihydropterin diphosphate => Dihydropteroate. 6-Hydroxymethyl-7,8-dihydropterin diphosphate + 4-Aminobenzoate <=> Diphosphate + Dihydropteroate (R03067, EC 2.5.1.15). Catalysed by dihydropteroate synthase: folP2.
11) Dihydropteroate => Dihydrofolate. ATP + Dihydropteroate + L-Glutamate <=> ADP + Orthophosphate + Dihydrofolate (R02237, EC 6.3.2.12, 6.3.2.17). Catalysed by dihydrofolate synthase / folylpolyglutamate synthase: folC (GPOL_c19540).
12) Dihydrofolate <=> Tetrahydrofolate. Tetrahydrofolate + NAD+ <=> Dihydrofolate + NADH + H+ (R00936, EC 1.5.1.3). Catalysed by dihydrofolate reductase: folA (GPOL_c20700). Alternatively: Tetrahydrofolate + NADP+ <=> Dihydrofolate + NADPH + H+ (R00939, EC 1.5.1.3). Catalysed by dihydrofolate reductase: folA.

Reaction sequence 2 (genes listed for only part of it):
1) GTP => (8S)-3',8-Cyclo-7,8-dihydroguanosine 5'-triphosphate. GTP + S-Adenosyl-L-methionine + Reduced acceptor <=> (8S)-3',8-Cyclo-7,8-dihydroguanosine 5'-triphosphate + 5'-Deoxyadenosine + L-Methionine + Acceptor (R09394, EC 4.1.99.22). Catalysed by GTP 3',8-cyclase: moaA (GPOL_c39770).
2) (8S)-3',8-Cyclo-7,8-dihydroguanosine 5'-triphosphate => Precursor Z. (8S)-3',8-Cyclo-7,8-dihydroguanosine 5'-triphosphate + H2O <=> Precursor Z + Diphosphate (R11372, EC 4.6.1.17). Catalysed by cyclic pyranopterin monophosphate synthase: moaC (GPOL_c39820).
3) Precursor Z => Molybdopterin. Precursor Z + 2 Thiocarboxy-[sulfur-carrier protein] <=> Molybdopterin + 2 Sulfur-carrier protein (R09395, EC 2.8.1.12). Catalysed by molybdopterin synthase catalytic subunit: moaE (GPOL_c39800).
4) Molybdopterin => Adenylated molybdopterin. Reaction R09726. No gene is listed for this step.
5) Adenylated molybdopterin => Molybdoenzyme molybdenum cofactor. Adenylated molybdopterin + Molybdate <=> Molybdoenzyme molybdenum cofactor + AMP + H2O (R09735, EC 2.10.1.1). Catalysed by molybdopterin molybdotransferase: GPOL_c08570, moeA (GPOL_c12510).

Further reactions:
- GTP => 2,5-Diamino-6-(5-phospho-D-ribosylamino)pyrimidin-4(3H)-one. GTP + 4 H2O <=> Formate + 2,5-Diamino-6-(5-phospho-D-ribosylamino)pyrimidin-4(3H)-one + 2 Orthophosphate (R00425, EC 3.5.4.25). Catalysed by 3,4-dihydroxy 2-butanone 4-phosphate synthase / GTP cyclohydrolase II: ribBA (GPOL_c22660).
- 7,8-Dihydroneopterin => 7,8-Dihydroxanthopterin. 7,8-Dihydroneopterin + Oxygen <=> 7,8-Dihydroxanthopterin + Formate + Glycolaldehyde (R11037, EC 1.13.11.81). Catalysed by 7,8-dihydroneopterin aldolase/epimerase/oxygenase: folB.
- 7,8-Dihydroneopterin <=> 7,8-Dihydromonapterin (R11073, EC 5.1.99.8). Catalysed by 7,8-dihydroneopterin aldolase/epimerase/oxygenase: folB.
- Dihydrofolate <=> Folate. Dihydrofolate + NAD+ <=> Folate + NADH + H+ (R02235, EC 1.5.1.3). Catalysed by dihydrofolate reductase: folA.
- Folate => Tetrahydrofolate. Tetrahydrofolate + 2 NAD+ <=> Folate + 2 NADH + 2 H+ (R00937, EC 1.5.1.3). Catalysed by dihydrofolate reductase: folA.
- Tetrahydrofolate <=> THF-L-glutamate. ATP + Tetrahydrofolate + L-Glutamate <=> ADP + Orthophosphate + THF-L-glutamate (R00942, EC 6.3.2.17). Catalysed by dihydrofolate synthase / folylpolyglutamate synthase: folC.
- Folate => Tetrahydrofolate. Tetrahydrofolate + 2 NADP+ <=> Folate + 2 NADPH + 2 H+ (R00940, EC 1.5.1.3). Catalysed by dihydrofolate reductase: folA.
- Dihydrofolate <=> Folate. Dihydrofolate + NADP+ <=> Folate + NADPH + H+ (R02236, EC 1.5.1.3). Catalysed by dihydrofolate reductase: folA.
- 4a-Hydroxytetrahydrobiopterin => Dihydrobiopterin. 4a-Hydroxytetrahydrobiopterin <=> Dihydrobiopterin + H2O (R04734, EC 4.2.1.96). Catalysed by 4a-hydroxytetrahydrobiopterin dehydratase: GPOL_c07820.
- 7,8-Dihydrobiopterin => Tetrahydrobiopterin. Tetrahydrobiopterin + NADP+ <=> 7,8-Dihydrobiopterin + NADPH + H+ (R11765, EC 1.5.1.3). Catalysed by dihydrofolate reductase: folA.
- Molybdoenzyme molybdenum cofactor => Guanylyl molybdenum cofactor. Molybdoenzyme molybdenum cofactor + GTP <=> Guanylyl molybdenum cofactor + Diphosphate (R11581, EC 2.7.7.77). Catalysed by molybdenum cofactor guanylyltransferase: GPOL_c19520.
- Chorismate => 4-Amino-4-deoxychorismate. Chorismate + L-Glutamine <=> 4-Amino-4-deoxychorismate + L-Glutamate (R01716, EC 2.6.1.85). Catalysed by para-aminobenzoate synthetase component II: trpG (GPOL_c00210); para-aminobenzoate synthetase component I: GPOL_c13330.
- 4-Amino-4-deoxychorismate => 4-Aminobenzoate. 4-Amino-4-deoxychorismate <=> 4-Aminobenzoate + Pyruvate (R05553, EC 4.1.3.38). Catalysed by 4-amino-4-deoxychorismate lyase: GPOL_c40720.
- THF-polyglutamate <=> THF-polyglutamate. ATP + THF-polyglutamate(n) + L-Glutamate <=> ADP + Orthophosphate + THF-polyglutamate(n+1) (R04241, EC 6.3.2.17). Catalysed by dihydrofolate synthase / folylpolyglutamate synthase: folC.

Compounds on the reference map, across all species:
GTP; Tetrahydrofolate; 5-Phospho-alpha-D-ribose 1-diphosphate; 4-Hydroxybenzoate; Chorismate; Glycolaldehyde; Dihydrobiopterin; Tetrahydrobiopterin; Dihydrofolate; Folate; 4-Aminobenzoate; Sepiapterin; Dihydropteroate; 5,6,7,8-Tetrahydromethanopterin; 6-(Hydroxymethyl)-7,8-dihydropterin; 2,5-Diamino-6-(5-phospho-D-ribosylamino)pyrimidin-4(3H)-one; Pyrimidodiazepine; 7,8-Dihydrobiopterin; THF-polyglutamate; 6-Pyruvoyltetrahydropterin; 6-Lactoyl-5,6,7,8-tetrahydropterin; 6-Hydroxymethyl-7,8-dihydropterin diphosphate; 7,8-Dihydroneopterin; 7,8-Dihydroneopterin 3'-triphosphate; Formamidopyrimidine nucleoside triphosphate; 2,5-Diaminopyrimidine nucleoside triphosphate; Molybdopterin; Dihydroneopterin phosphate; Neopterin; 7,8-Dihydromethanopterin; 2,5-Diamino-6-(5'-triphosphoryl-3',4'-trihydroxy-2'-oxopentyl)-amino-4-oxopyrimidine; Biopterin; THF-L-glutamate; 4-Amino-4-deoxychorismate; 4a-Hydroxytetrahydrobiopterin; 7-Cyano-7-carbaguanine; 7-Aminomethyl-7-carbaguanine; Molybdoenzyme molybdenum cofactor; Precursor Z; Tetrahydrosarcinapterin; Adenylated molybdopterin; Guanylyl molybdenum cofactor; 6-Carboxy-5,6,7,8-tetrahydropterin; 7-Carboxy-7-carbaguanine; L-threo-Tetrahydrobiopterin; 4-(beta-D-Ribofuranosyl)aniline 5'-phosphate; N-[(7,8-Dihydropterin-6-yl)methyl]-4-(beta-D-ribofuranosyl)aniline 5'-phosphate; 7,8-Dihydroneopterin 2'-phosphate; 7,8-Dihydroneopterin 2',3'-cyclic phosphate; 5,6,7,8-Tetrahydromonapterin; 7,8-Dihydromonapterin; 7,8-Dihydroxanthopterin; 7,8-Dihydromonapterin 3'-triphosphate; 4-(beta-D-Ribofuranosyl)phenol 5'-phosphate; (8S)-3',8-Cyclo-7,8-dihydroguanosine 5'-triphosphate; Cytidylyl molybdenum cofactor; Thio-molybdenum cofactor; 6-(1'-Hydroxy-2'-oxopropyl)-tetrahydropterin

Name of this pathway: Folate biosynthesis - Gordonia polyisoprenivorans
KEGG pathway gpo00790
Class: Metabolism > Metabolism of cofactors and vitamins

Modules complete in this genome:
- Tetrahydrofolate biosynthesis, GTP => THF (M00126)

Related pathways:
- Purine metabolism; Benzoate degradation; Phenylalanine, tyrosine and tryptophan biosynthesis; One carbon pool by folate; Methane metabolism
